Galactose metabolism in unclassified Oscillospiraceae (metagenomic species pangenome msp_0615)
Subsystem of Gut microbiome atlas model msp_0615, a genome-scale metabolic model of unclassified Oscillospiraceae (metagenomic species pangenome msp_0615). It holds 12 reactions.
The model file names no subsystems; reactions are grouped by the subsystem or pathway that their identifiers have in BiGG, VMH, KEGG or MetaCyc, so a group may be only a fragment of its pathway.

- UDP-glucose <=> UDP-galactose in the cytosol. UDPglucose 4-epimerase (EC 5.1.3.2), no gene assigned.
- UDP-galactose <=> UDP-D-galacto-1,4-furanose in the cytosol. UDP-D-galactopyranose furanomutase (EC 5.4.99.9), no gene assigned.
- H2O + Sucrose => D-Glucose + D-Fructose in the cytosol. alpha-D-Glucoside glucohydrolase (EC 3.2.1.20, 3.2.1.26, 3.2.1.48), no gene assigned.
- D-Galactonate => H2O + 2-Dehydro-3-deoxy-D-galactonate in the cytosol. D-Galactonate hydro-lyase (EC 4.2.1.6), no gene assigned.
- 6-Phospho-D-galactose <=> D-Tagatose 6-phosphate in the cytosol. D-Galactose 6-phosphate ketol-isomerase (EC 5.3.1.26), no gene assigned.
- ATP + D-Tagatose 6-phosphate => ADP + D-Tagatose 1,6-biphosphate in the cytosol. ATP:D-tagatose-6-phosphate 1-phosphotransferase (EC 2.7.1.11, 2.7.1.144, 2.7.1.145, 2.7.1.56), no gene assigned.
- D-Tagatose 1,6-biphosphate <=> Glycerone-phosphate + Glyceraldehyde3-phosphate in the cytosol. D-Tagatose 1,6-bisphosphate triosephosphate lyase (EC 4.1.2.40), no gene assigned.
- ITP + D-Tagatose 6-phosphate <=> IDP + D-Tagatose 1,6-biphosphate in the cytosol. ITP:D-Tagatose 6-phosphate 1-phosphotransferase (EC 2.7.1.11), no gene assigned.
- CTP + D-Tagatose 6-phosphate => CDP + D-Tagatose 1,6-biphosphate in the cytosol. CTP:D-Tagatose 6-phosphate 1-phosphotransferase (EC 2.7.1.11), no gene assigned.
- UTP + D-Tagatose 6-phosphate => UDP + D-Tagatose 1,6-biphosphate in the cytosol. UTP:D-Tagatose 6-phosphate 1-phosphotransferase (EC 2.7.1.11), no gene assigned.
- H+ + N-Acetyl-D-chondrosamine + Protein N-pros-phosphohistidine => N-Acetyl-D-galactosamine 6-phosphate + Protein histidine in the cytosol. Protein-N(pai)-phosphohistidine:N-Acetyl-D-galactosamine (EC 2.7.1.69), no gene assigned.
- H+ + D-Chondrosamine + Protein N-pros-phosphohistidine => D-Galactosamine 6-phosphate + Protein histidine in the cytosol. Protein-N(pai)-phosphohistidine:D-Galactosamine (EC 2.7.1.69), no gene assigned.